Organism: Trichoderma reesei QM6a. Proteins placed by automatic annotation (unreviewed entries).

Sub-pathway: phosphatidylglycerol from CDP-diacylglycerol
Step 1 of 2: CDP-diacylglycerol--glycerol-3-phosphate 1-phosphatidyltransferase (EC 2.7.8.5). Genes: TRIREDRAFT_3600 (G0RGW7)
  a CDP-1,2-diacyl-sn-glycerol + sn-glycerol 3-phosphate = a 1,2-diacyl-sn-glycero-3-phospho-(1'-sn-glycero-3'-phosphate) + CMP + H(+) [RHEA:12593]

Pathway: phosphatidylglycerol biosynthesis (phospholipid metabolism) in Trichoderma reesei QM6a.
